2591848.3 (emmamglass/ProbioticsAndWomensHealth): Pyrimidine metabolism
Organism: Tsukamurella sputi
71 reactions and 65 genes.
The model file names no subsystems; reactions are grouped by the subsystem or pathway that their identifiers have in BiGG, VMH, KEGG or MetaCyc, so a group may be only a fragment of its pathway.
Gene identifiers with a prefix, such as tsm:ASU32_08315, appear to be sequence matches in KEGG and can belong to other species.

reaction | equation | compartment | EC | gene rule | PMID
ATP:UDP phosphotransferase | UDP + ATP <-> ADP + UTP | cytosol | 2.7.4.6 | tsm:ASU32_08315 | -
UTP:cytidine 5'-phosphotransferase | UTP + Cytidine <-> UDP + CMP + H+ | cytosol | 2.7.1.48 | djj:COP05_03410 or bfa:Bfae_21220 | -
UTP:uridine 5'-phosphotransferase | UTP + Uridine <-> UDP + H+ + UMP | cytosol | 2.7.1.48 | djj:COP05_03410 or bfa:Bfae_21220 | -
ITP:uridine 5'-phosphotransferase | Uridine + ITP <-> UMP + H+ + IDP | cytosol | 2.7.1.48 | djj:COP05_03410 or bfa:Bfae_21220 | -
ITP:cytidine 5'-phosphotransferase | ITP + Cytidine <-> CMP + H+ + IDP | cytosol | 2.7.1.48 | djj:COP05_03410 or bfa:Bfae_21220 | -
dUTP:uridine 5'-phosphotransferase | Uridine + dUTP <-> H+ + UMP + dUDP | cytosol | 2.7.1.48 | djj:COP05_03410 or bfa:Bfae_21220 | -
dGTP:uridine 5'-phosphotransferase | dGTP + Uridine <-> H+ + UMP + dGDP | cytosol | 2.7.1.48 | djj:COP05_03410 or bfa:Bfae_21220 | -
GTP:uridine 5'-phosphotransferase | GTP + Uridine <-> GDP + H+ + UMP | cytosol | 2.7.1.48 | djj:COP05_03410 or bfa:Bfae_21220 | -
dCTP:uridine 5'-phosphotransferase | Uridine + dCTP <-> H+ + UMP + dCDP | cytosol | 2.7.1.48 | djj:COP05_03410 or bfa:Bfae_21220 | -
dTTP:uridine 5'-phosphotransferase | Uridine + TTP <-> H+ + UMP + dTDP | cytosol | 2.7.1.48 | djj:COP05_03410 or bfa:Bfae_21220 | -
ATP:uridine 5'-phosphotransferase | ATP + Uridine <-> ADP + H+ + UMP | cytosol | 2.7.1.48 | djj:COP05_03410 or bfa:Bfae_21220 | -
dATP:uridine 5'-phosphotransferase | dATP + Uridine <-> H+ + UMP + dADP | cytosol | 2.7.1.48 | djj:COP05_03410 or bfa:Bfae_21220 | -
Rxnqt-4150 | H2O + UMP -> Phosphate + Uridine | cytosol | 3.1.3.5 | ngg:RG540_CH30720 or tsm:ASU32_11715 or bana:BARAN1_0251 or chon:NIES4102_28020 | -
Cytidine Deaminase | H2O + H+ + Cytidine <-> NH3 + Uridine | cytosol | 3.5.4.5 | tsm:ASU32_18215 | -
Ump Kinase | ATP + H+ + UMP <-> ADP + UDP | cytosol | 2.7.4.14, 2.7.4.22, 2.7.4.4 | tsm:ASU32_12805 or tsm:ASU32_09060 | -
dATP:cytidine 5'-phosphotransferase | dATP + Cytidine <-> CMP + H+ + dADP | cytosol | 2.7.1.48 | djj:COP05_03410 or bfa:Bfae_21220 | -
Dtdp Phosphotransferase | dTDP + ATP <-> TTP + ADP | cytosol | 2.7.4.6 | tsm:ASU32_08315 | -
dTTP:cytidine 5'-phosphotransferase | TTP + Cytidine <-> CMP + H+ + dTDP | cytosol | 2.7.1.48 | djj:COP05_03410 or bfa:Bfae_21220 | -
Thymidylate Kinase | dTMP + ATP + H+ <-> ADP + dTDP | cytosol | 2.7.4.12, 2.7.4.13, 2.7.4.9 | ahg:AHOG_01405 or fri:FraEuI1c_0317 or tsm:ASU32_17705 or plim:PHILAsVB114_06675 or ace:Acel_1971 | -
Dcdp Phosphotransferase | dCDP + ATP <-> dCTP + ADP | cytosol | 2.7.4.6 | tsm:ASU32_08315 | -
dCTP:cytidine 5'-phosphotransferase | Cytidine + dCTP <-> CMP + H+ + dCDP | cytosol | 2.7.1.48 | djj:COP05_03410 or bfa:Bfae_21220 | -
2'-Deoxycytidine diphosphate:oxidized-thioredoxin 2'-oxidoreductase | CDP + trdrd <-> H2O + dCDP + trdox | cytosol | 1.17.4.1 | pzi:CWO85_01355 or tsm:ASU32_16660 or mkr:MKOR_38700 or tsm:ASU32_16935 | -
Cytidylate Kinase | ATP + H+ + dCMP <-> ADP + dCDP | cytosol | 2.7.4.14, 2.7.4.25 | tsm:ASU32_12805 | -
Thioredoxin Reductase (Nadph) | trdox + NADPH + H+ <-> trdrd + NADP | cytosol | 1.6.4.5, 1.8.1.9 | kfv:AS188_07430 or tsm:ASU32_13775 or nad:NCTC11293_04798 or tsm:ASU32_02215 or god:GKZ92_03440 or mcht:MCHIJ_41150 or camu:CA2015_1653 or blc:Balac_1623 or tsm:ASU32_24010 | -
2'-Deoxyuridine 5'-diphosphate:oxidized-thioredoxin | UDP + trdrd <-> H2O + dUDP + trdox | cytosol | 1.17.4.1 | pzi:CWO85_01355 or tsm:ASU32_16660 or mkr:MKOR_38700 or tsm:ASU32_16935 | -
Dudp Phosphotransferase | dUDP + ATP <-> dUTP + ADP | cytosol | 2.7.4.6 | tsm:ASU32_08315 | -
dUTP:cytidine 5'-phosphotransferase | dUTP + Cytidine <-> CMP + H+ + dUDP | cytosol | 2.7.1.48 | djj:COP05_03410 or bfa:Bfae_21220 | -
ATP:dUMP phosphotransferase | dUMP + ATP + H+ <-> ADP + dUDP | cytosol | 2.7.4.4, 2.7.4.9 | ahg:AHOG_01405 or fri:FraEuI1c_0317 or tsm:ASU32_17705 or plim:PHILAsVB114_06675 or ace:Acel_1971 | -
Dutp Pyrophosphatase | H2O + dUTP -> PPi + 2 H+ + dUMP | cytosol | 3.6.1.19, 3.6.1.23 | tsm:ASU32_10115 or tsm:ASU32_05550 or cst:CLOST_0588 or tsm:ASU32_07365 | -
5'-Nucleotidase (Dump) | H2O + dUMP -> Phosphate + Deoxyuridine | cytosol | 3.1.3.5 | ngg:RG540_CH30720 or tsm:ASU32_11715 or bana:BARAN1_0251 or chon:NIES4102_28020 | -
deoxyuridine:orthophosphate 2-deoxy-D-ribosyltransferase | Deoxyuridine + Phosphate <-> Uracil + deoxyribose-1-phosphate | cytosol | 2.4.2.1, 2.4.2.23, 2.4.2.3 | tsm:ASU32_18210 or tpr:Tpau_0983 or tsm:ASU32_01410 | -
Uracil,Fmnh2:Oxygen Oxidoreductase (Uracil Hydroxylating, Ring-Opening) | O2 + Uracil + FMNH2 -> (2Z)-3-(carbamoylamino)prop-2-eneperoxoic acid + FMN | cytosol | 1.14.99.46 | psea:WY02_01035 or put:PT7_2685 or tap:GZ22_02440 | -
(Z)-3-ureidoacrylate-peracid amidohydrolase | H2O + (2Z)-3-(carbamoylamino)prop-2-eneperoxoic acid <-> (2Z)-3-aminoprop-2-eneperoxoic acid + H+ + Carbamate | cytosol | 3.5.1.-, 3.5.1.110 | ssan:NX02_15985 or rhy:RD110_26320 | -
UMP diphosphorylase | Uracil + PRPP -> PPi + H+ + UMP | cytosol | 2.4.2.9 | tsm:ASU32_18170 or tsm:ASU32_14310 | -
Thymidine:Phosphate Deoxy-Alpha-D-Ribosyltransferase | Thymidine + Phosphate <-> deoxyribose-1-phosphate + Thymine | cytosol | 2.4.2.2, 2.4.2.4 | tsm:ASU32_18210 | -
5-Methylcytosine aminohydrolase | 5-Methylcytosine + H2O + H+ <-> Thymine + NH3 | cytosol | 3.5.4.1 | sfa:Sfla_2548 | -
Deoxycytidine aminohydrolase | H2O + H+ + Deoxycytidine <-> NH3 + Deoxyuridine | cytosol | 3.5.4.14, 3.5.4.5 | tsm:ASU32_18215 | -
5,10-Methylenetetrahydrofolate:dUMP C-methyltransferase | 5-10-Methylenetetrahydrofolate + dUMP -> dTMP + Dihydrofolate | cytosol | 2.1.1.45 | tsm:ASU32_09540 | -
5'-nucleotidase (dTMP) | H2O + dTMP -> Phosphate + Thymidine | cytosol | 3.1.3.35, 3.1.3.5 | ngg:RG540_CH30720 or tsm:ASU32_11715 or bana:BARAN1_0251 or chon:NIES4102_28020 | -
Dctp Deaminase | H2O + H+ + dCTP <-> NH3 + dUTP | cytosol | 3.5.4.13 | tsm:ASU32_02455 | -
dGTP:cytidine 5'-phosphotransferase | dGTP + Cytidine <-> CMP + H+ + dGDP | cytosol | 2.7.1.48 | djj:COP05_03410 or bfa:Bfae_21220 | -
CTP aminohydrolase | H2O + CTP + H+ <-> NH3 + UTP | cytosol | 3.5.4.13 | tsm:ASU32_02455 | -
CTP synthase | H2O + ATP + L-Glutamine + UTP -> ADP + Phosphate + L-Glutamate + CTP + 2 H+ | cytosol | 6.3.4.2 | tsm:ASU32_12845 | -
ATP:CDP phosphotransferase | CDP + ATP <-> CTP + ADP | cytosol | 2.7.4.6 | tsm:ASU32_08315 | -
Utp:Ammonia Ligase (Adp-Forming) | ATP + NH3 + UTP -> ADP + Phosphate + CTP + 2 H+ | cytosol | 6.3.4.2 | tsm:ASU32_12845 | -
Atp:2'-Deoxy-5-Hydroxymethylcytidine-5'-Diphosphate Phosphotransferase | 2'-Deoxy-5-hydroxymethylcytidine-5'-diphosphate + ATP <-> 2'-Deoxy-5-hydroxymethylcytidine-5'-triphosphate + ADP | cytosol | 2.7.4.6 | tsm:ASU32_08315 | -
Dihydropyrimidinase | Hydrouracil + H2O <-> 3-Ureidopropanoate + H+ | cytosol | 3.5.2.2 | tpr:Tpau_0839 | -
Beta-ureidopropionase | H2O + 2 H+ + 3-Ureidopropanoate -> CO2 + NH3 + beta-Alanine | cytosol | 3.5.1.6 | tpr:Tpau_0838 or rhb:NY08_102 | -
5,6-Dihydrothymine amidohydrolase | Dihydrothymine + H2O <-> 3-Ureidoisobutyrate + H+ | cytosol | 3.5.2.2 | tpr:Tpau_0839 | -
3-Ureidoisobutyrate amidohydrolase | H2O + 2 H+ + 3-Ureidoisobutyrate -> L-3-Amino-isobutyrate + CO2 + NH3 | cytosol | 3.5.1.6 | tpr:Tpau_0838 or rhb:NY08_102 | -
ODCase | Orotidylic acid + H+ -> CO2 + UMP | cytosol | 4.1.1.23 | tsm:ASU32_14280 | -
CARBPSYN-RXN | H2O + 2 ATP + L-Glutamine + H2CO3 -> 2 ADP + Phosphate + L-Glutamate + 2 H+ + Carbamoylphosphate | cytosol | 6.3.5.5 | haxi:HAALTHF_04080n or fsy:FsymDg_3316 or tsm:ASU32_14285 or tsm:ASU32_14290 | -
ASPCARBTRANS-RXN | Carbamoylphosphate + L-Aspartate -> N-Carbamoyl-L-aspartate + Phosphate + H+ | cytosol | 2.1.3.2 | tsm:ASU32_14305 | -
Dihydroorotase | H+ + N-Carbamoyl-L-aspartate <-> S-Dihydroorotate + H2O | cytosol | 3.5.2.3 | tsm:ASU32_14300 | -
(S)-dihydroorotate:quinone oxidoreductase | S-Dihydroorotate + Chinone <-> Orotate + Quinol | cytosol | 1.3.5.2 | tsm:ASU32_11605 | -
OPRT | PPi + H+ + Orotidylic acid <-> Orotate + PRPP | cytosol | 2.4.2.10 | tsm:ASU32_02680 | -
3-Hydroxypropionate:Nadp+ Oxidoreductase | Hydracrylic acid + NADP <-> NADPH + H+ + 3-Oxopropanoate | cytosol | 1.1.1.-, 1.1.1.298 | strn:SNAG_0426 or gau:GAU_0911 or vin:AKJ08_2674 | -
R09983 | (2Z)-3-aminoprop-2-enoate + H2O + H+ <-> NH3 + 3-Oxopropanoate | cytosol | 3.5.1.- | bpx:BUPH_06490 | -
5'-Nucleotidase (Dcmp) | dCMP + H2O -> Deoxycytidine + Phosphate | cytosol | 3.1.3.-, 3.1.3.5 | ngg:RG540_CH30720 or tsm:ASU32_11715 or bana:BARAN1_0251 or chon:NIES4102_28020 | -
Cytidine-5'-Monophosphate Phosphohydrolase | H2O + CMP -> Phosphate + Cytidine | cytosol | 3.1.3.5, 3.1.3.91 | ngg:RG540_CH30720 or tsm:ASU32_11715 or bana:BARAN1_0251 or chon:NIES4102_28020 | -
ATP:cytidine 5'-phosphotransferase | ATP + Cytidine <-> ADP + CMP + H+ | cytosol | 2.7.1.-, 2.7.1.213, 2.7.1.48 | djj:COP05_03410 or bfa:Bfae_21220 | -
GTP:cytidine 5'-phosphotransferase | GTP + Cytidine <-> GDP + CMP + H+ | cytosol | 2.7.1.-, 2.7.1.48 | djj:COP05_03410 or bfa:Bfae_21220 | -
Cytidylate Kinase | ATP + CMP + H+ <-> ADP + CDP | cytosol | 2.7.4.14, 2.7.4.25 | tsm:ASU32_12805 | -
2',3'-Cyclic UMP 3'-nucleotidohydrolase | 2',3'-Cyclic UMP + H2O <-> 3'-UMP + H+ | cytosol | 3.1.4.16 | chon:NIES4102_28020 | -
3'-nucleotidase (3'-UMP) | H2O + 3'-UMP -> Phosphate + Uridine | cytosol | 3.1.3.6 | chon:NIES4102_28020 | -
2',3'-Cyclic CMP 3'-nucleotidohydrolase | 2',3'-Cyclic CMP + H2O <-> 3'-CMP + H+ | cytosol | 3.1.4.16 | chon:NIES4102_28020 | -
3'-nucleotidase (3'-cMP) | H2O + 3'-CMP -> Phosphate + Cytidine | cytosol | 3.1.3.6 | chon:NIES4102_28020 | -
Ureidoacrylate Amidohydrolase | (2Z)-3-(carbamoylamino)prop-2-enoate + H2O -> (2Z)-3-aminoprop-2-enoate + H+ + Carbamate | cytosol | 3.5.1.110 | ssan:NX02_15985 or rhy:RD110_26320 | -
P1,P4-Bis(5'-Uridyl)-Tetraphosphate Uridylohydrolase | UppppU + H2O -> UTP + H+ + UMP | cytosol | 3.6.1.17 | pcl:Pcal_0237 or tth:TT_C1859 | -
Cytidine-5'-Monophosphate Phosphoribohydrolase | H2O + CMP <-> Cytosine + alpha-D-Ribose 5-phosphate | cytosol | 3.2.2.10 | com:CMT41_12040 | -
Cytosine aminohydrolase | Cytosine + H2O + H+ -> NH3 + Uracil | cytosol | 3.5.4.1 | sfa:Sfla_2548 | -